Oxalate degradation in Nonomuraea terrae

Class: Metabolic intermediate degradation. Proteins placed by automatic annotation (unreviewed entries).

Sub-pathway: CO(2) and formate from oxalate
Step 1 of 2: formyl-CoA transferase (EC 2.8.3.16). Genes: frc (E1286_24740, A0A4R4YJQ6)
  formyl-CoA + oxalate = oxalyl-CoA + formate [RHEA:16545]
